Organism: Phellinidium pouzarii. Proteins placed by automatic annotation (unreviewed entries).

Member: glycine hydroxymethyltransferase (EC 2.1.2.1). Genes: EW145_g3077 (A0A4S4L8E6)
  (6R)-5,10-methylene-5,6,7,8-tetrahydrofolate + glycine + H2O = (6S)-5,6,7,8-tetrahydrofolate + L-serine [RHEA:15481]
Member: formate--tetrahydrofolate ligase (EC 6.3.4.3). Genes: EW145_g6826 (A0A4S4KTW0)
  (6S)-5,6,7,8-tetrahydrofolate + formate + ATP = (6R)-10-formyltetrahydrofolate + ADP + phosphate [RHEA:20221]
Other members. Genes: EW145_g370 (A0A4S4LIK5), EW145_g283 (A0A4S4LJ72)

Pathway: tetrahydrofolate interconversion (one-carbon metabolism) in Phellinidium pouzarii.
